AMP biosynthesis via de novo pathway in Herpetosiphon geysericola

Class: Purine metabolism. Proteins placed by automatic annotation (unreviewed entries).

Sub-pathway: AMP from IMP
Step 1 of 2: adenylosuccinate synthase (EC 6.3.4.4). Genes: purA (SE18_16305, A0A0P6XNN5)
  IMP + L-aspartate + GTP = N(6)-(1,2-dicarboxyethyl)-AMP + GDP + phosphate + 2 H(+) [RHEA:15753]
Step 2 of 2: adenylosuccinate lyase (EC 4.3.2.2). Genes: SE18_14650 (A0A0N8GRC4)
  (2S)-2-[5-amino-1-(5-phospho-beta-D-ribosyl)imidazole-4-carboxamido]succinate = 5-amino-1-(5-phospho-beta-D-ribosyl)imidazole-4-carboxamide + fumarate [RHEA:23920]
  N(6)-(1,2-dicarboxyethyl)-AMP = fumarate + AMP [RHEA:16853]
